A KEGG organism pathway
Organism: Riemerella columbina (Prokaryotes > Bacteria > Bacteroidota > Riemerella)
Projected from a reference pathway through KEGG orthologs, so not all of it need apply to this organism.

Reactions:
* Daidzin => Daidzein. Daidzin + H2O <=> Daidzein + beta-D-Glucose (R13051, EC 3.2.1.21). Catalysed by beta-glucosidase: bglX (NYR17_08085).
* Genistin => Genistein. Genistin + H2O <=> Genistein + beta-D-Glucose (R13052, EC 3.2.1.21). Catalysed by beta-glucosidase: bglX.
* Isoquercitrin => Quercetin. Isoquercitrin + H2O <=> Quercetin + beta-D-Glucose (R13065, EC 3.2.1.21). Catalysed by beta-glucosidase: bglX.
* Naringenin 7-O-beta-D-glucoside => Naringenin. Naringenin 7-O-beta-D-glucoside + H2O <=> Naringenin + beta-D-Glucose (R13081, EC 3.2.1.21). Catalysed by beta-glucosidase: bglX.

This pathway is Degradation of flavonoids - Riemerella columbina.
KEGG pathway rcl00946
Class: Metabolism > Biosynthesis of other secondary metabolites
